Regulon: GRMZM2G131961 targets
Species: Zea mays
Database: PlantRegMap
Family: bZIP
Method: promoter motif matches that lie in conserved elements or pass the FunTFBS conservation filter

Targets with a functional binding site (FunTFBS) (14):
GRMZM2G008290, GRMZM2G023237, GRMZM2G056357, GRMZM2G075461, GRMZM2G080521, GRMZM2G102497, GRMZM2G133629, GRMZM2G161560, GRMZM2G177203, GRMZM2G409627, GRMZM2G419777, GRMZM2G474119, GRMZM2G512386, GRMZM5G822098

Targets with a motif in a conserved element (31):
AC202930.4_FG007, GRMZM2G014653, GRMZM2G018837, GRMZM2G023694, GRMZM2G037350, GRMZM2G043368, GRMZM2G051151, GRMZM2G061499, GRMZM2G077356, GRMZM2G095905, GRMZM2G098279, GRMZM2G115162, GRMZM2G121460, GRMZM2G150984, GRMZM2G166711, GRMZM2G171435, GRMZM2G173928, GRMZM2G178886, GRMZM2G180825, GRMZM2G307823, GRMZM2G316256, GRMZM2G432083, GRMZM2G434157, GRMZM2G472547, GRMZM2G475482,
GRMZM2G480777, GRMZM5G816779, GRMZM5G844017, GRMZM5G854045, GRMZM5G855124, GRMZM5G867518
